Asparagine degradation I

Organism: Chondrus crispus
Source: Plant Reactome R-CCR-1119393; GO: obsolete L-asparagine catabolic process via L-aspartate (GO:0033345)

Inferred computationally, by protein orthology, from the curated rice pathway; names of forms and residue numbers follow that pathway's proteins.

Parent pathway: Amino acid catabolism

Steps in order:

Reaction 1: Asparaginase
Equation: H2O + L-Asn => L-Asp + NH3
Takes place in: cytosol
Catalysed by: CHC_T00000306001, asparaginase activity (EC 3.5.1.1)
Where:
  L-Asn = L-asparagine zwitterion
  L-Asp = L-aspartate(1-)
Followed by: step 2
Leads on, in another pathway, to: Aspartate aminotransferase (in Aspartate biosynthesis I); Conversion of L-Glu to L-Asp (in Asparagine biosynthesis)

Reaction 2: Aspartate aminotransferase
Equation: L-Asp + 2OG => L-Glu + OA
Takes place in: cytosol
Where:
  2OG = 2-oxoglutarate(2-)
  L-Glu = L-glutamate(1-)
  OA = oxaloacetate(2-)

Participating genes (1): CHC_T00000306001